Menaquinone biosynthesis in Candidatus Nitrosocosmicus franklandianus

Class: Quinol/quinone metabolism. Proteins placed by automatic annotation (unreviewed entries).

Member: 5,8-dihydroxy-2-naphthoate synthase (EC 4.1.99.29). Genes: mqnD (NFRAN_0236, A0A484IA55)
  cyclic dehypoxanthinylfutalosinate = 1,4-dihydroxy-6-naphthoate + dihydroxyacetone [RHEA:33087]
Other members. Genes: menA (NFRAN_3089, A0A484IF00)
